# Ctss
Organism: Rattus norvegicus (translated from human by orthology)
Identifier: A0A8I6AES4

Regulation collected from pathway and interaction resources:
- A0A023IKC6 acts on Ctss [Macrophage; PMID 14966190]
- A0A023IKG5 acts on Ctss [Macrophage; PMID 14966190]
- A0A023ILQ6 acts on Ctss [Macrophage; PMID 14966190]
- A0A023ILS4 acts on Ctss [Macrophage; PMID 14966190]
- A0A8I5ZQ79 acts on Ctss [Macrophage; PMID 14966190]
- A0A8I6ANG9 acts on Ctss [Macrophage; PMID 14966190]
- A0A8I6G527 acts on Ctss [Macrophage; PMID 14966190]
- RT1-DOa acts on Ctss [Macrophage; PMID 14966190]
- RT1-Ha acts on Ctss [Macrophage; PMID 14966190]
- Spi1 acts on Ctss [SPIKE; PMID 16365419]
- Signalling regulators without a cited paper, each activates Ctss: Ifng, Tnf [Wang]
- A0A0G2JSI8 regulates transcription of Ctss [HTRIdb; PMID 20610535]
- Irf1 induces transcription of Ctss [ExTRI, NTNU.Curated; PMID 11970993]
- Irf2 induces transcription of Ctss [ExTRI, NTNU.Curated; PMID 11970993]
- Spi1 induces transcription of Ctss [ARACNe-GTEx, DoRothEA-A, ENCODE-proximal, ExTRI, HOCOMOCO, JASPAR, PAZAR, TFactS, TRRUST, DoRothEA confidence A; PMID 16365419]
- Binding partners, no direction known: A0A8I6AJJ4 [HPRD, SPIKE; PMID 10852705, 9548757, 16189514]; Cst3 [HPRD, SPIKE; PMID 11115496, 7890620, 16713569]; Serpinb3 [HPRD, SPIKE; PMID 10852705, 9548757, 16189514]